Lipoate biosynthesis in Vallitalea guaymasensis Ra1766G1

Genome GCF_018141425.1 (Clostridia); 1 of 3 orthologous groups present.

- LplA, Lipoate-protein ligase A (COG0095; EC 6.3.1.20): HYG85_RS04825 (WP_212692526.1, 335 aa), HYG85_RS05050 (WP_212692566.1, 334 aa)
Not found in this genome: LipA (COG0320), LipB (COG0321)
